MapMan bin: Chromatin organisation > DNA methylation > cytosine methylation reader activities
Species: Pisum sativum
Database: MapMan bin assignment (PLAZA 5.0)
Identifier: 12.5.4
Parent bin: Chromatin organisation > DNA methylation
Child terms with annotated genes: Chromatin organisation > DNA methylation > cytosine methylation reader activities > methylation reader (MBD1-4/12) (2); Chromatin organisation > DNA methylation > cytosine methylation reader activities > methylation reader (MBD10-11) (2)

Chromatin organisation > DNA methylation > cytosine methylation reader activities > methylation reader (MBD1-4/12) (2):
Psat6g169800, Psat1g051160

Chromatin organisation > DNA methylation > cytosine methylation reader activities > methylation reader (MBD10-11) (2):
Psat7g256600, Psat4g037360
